Organism: Aquilegia oxysepala
Source: MapMan bin assignment (PLAZA 5.0)

Genes assigned to this bin (7):
Aqoxy2G01520, Aqoxy3G01420, Aqoxy6G03040, Aqoxy5G00733, Aqoxy2G01428, Aqoxy2G01430, Aqoxy1G00953

MapMan bin: RNA processing > pre-mRNA splicing > U2-type-intron-specific major spliceosome > U2 small nuclear ribonucleoprotein particle (snRNP) > U2AF pre-RNA splicing auxiliary factor heterodimer > small subunit U2AF1/U2AF35
Identifier: 16.2.1.2.11.1
Parent bin: RNA processing > pre-mRNA splicing > U2-type-intron-specific major spliceosome > U2 small nuclear ribonucleoprotein particle (snRNP) > U2AF pre-RNA splicing auxiliary factor heterodimer
